A KEGG organism pathway
Organism: Flavobacterium nakdongense (Prokaryotes > Bacteria > Bacteroidota > Flavobacterium)
The steps and any description are KEGG's general ones. This genome's genes are matched to them by orthology.
Only part of this genome's gene assignments is listed here.

[Reactions]
  L-Selenocystathionine => Selenohomocysteine. L-Selenocystathionine + H2O <=> Selenohomocysteine + Ammonia + Pyruvate (R04941, EC 4.4.1.13). Catalysed by cysteine-S-conjugate beta-lyase: RF683_09815.
  Selenohomocysteine => L-Selenomethionine. Selenohomocysteine + 5-Methyltetrahydropteroyltri-L-glutamate <=> L-Selenomethionine + Tetrahydropteroyltri-L-glutamate (R09365, EC 2.1.1.13). Catalysed by 5-methyltetrahydrofolate--homocysteine methyltransferase: metH (RF683_08480).
  L-Selenomethionine => Selenomethionyl-tRNA(Met). ATP + L-Selenomethionine + tRNA(Met) <=> AMP + Diphosphate + Selenomethionyl-tRNA(Met) (R04773, EC 6.1.1.10). Catalysed by methionyl-tRNA synthetase: metG (RF683_00915).

The pathway described above: Selenocompound metabolism - Flavobacterium nakdongense
KEGG pathway fnd00450
Class: Metabolism > Metabolism of other amino acids
